MapMan bin: Phytohormone action > ethylene > perception and signal transduction > receptor protein (ETR/ERS)
Species: Solanum lycopersicum
Database: MapMan bin assignment (MapMan store resource 539)
Identifier: 11.5.2.1
Parent bin: Phytohormone action > ethylene > perception and signal transduction

Genes assigned to this bin (7):
ETR1 ETR2 ETR4 ETR5 ETR6 Never-ripe Solyc05g055070
